EMBL GEMs Paenalcaligenes hominis 15S00501: Transport, extracellular
Organism: Paenalcaligenes hominis 15S00501
20 reactions and 8 genes.
The model file names no subsystems; reactions are grouped by the subsystem or pathway that their identifiers have in BiGG, VMH, KEGG or MetaCyc, so a group may be only a fragment of its pathway.

1. Acetoacetate transport via proton symport (ACACt2)
   Acetoacetate [extracellular space] + H+ [extracellular space] <-> Acetoacetate [cytosol] + H+ [cytosol]
   Genes: WP_077734117.1

2. Acetaldehyde reversible transport (ACALDt)
   Acetaldehyde [extracellular space] <-> Acetaldehyde [cytosol]
   Genes: none (spontaneous)

3. Butyrate transport via proton symport, reversible (BUTt2r)
   Butyrate (n-C4:0) [extracellular space] + H+ [extracellular space] <-> Butyrate (n-C4:0) [cytosol] + H+ [cytosol]
   Genes: WP_077734117.1

4. Benzoate transport (diffusion) (BZt)
   Benzoate [extracellular space] <-> Benzoate [cytosol]
   Genes: none (spontaneous)

5. Choline transport via proton symport (CHLt2)
   Choline [extracellular space] + H+ [extracellular space] <-> Choline [cytosol] + H+ [cytosol]
   Genes: WP_077734203.1

6. CO2 transporter via diffusion (CO2t)
   CO2 [extracellular space] <-> CO2 [cytosol]
   Genes: none (spontaneous)

7. M-diaminopimelic acid ABC transport (DAPabc)
   ATP [cytosol] + H2O [cytosol] + Meso-2,6-Diaminoheptanedioate [extracellular space] -> Meso-2,6-Diaminoheptanedioate [cytosol] + ADP [cytosol] + H+ [cytosol] + Phosphate [cytosol]

8. D lactate transport via proton symport (D_LACt2)
   H+ [extracellular space] + D-Lactate [extracellular space] <-> H+ [cytosol] + D-Lactate [cytosol]

9. Ethanolamine transport via diffusion  extracellular (ETHAt)
   Ethanolamine [extracellular space] <-> Ethanolamine [cytosol]

10. H2O transport via diffusion (H2Ot)
   H2O [extracellular space] <-> H2O [cytosol]
   Genes: none (spontaneous)

11. H2St
   Hydrogen sulfide [extracellular space] <-> Hydrogen sulfide [cytosol]
   Genes: none (spontaneous)

12. Potassium reversible transport  via proton symport (Kt2r)
   H+ [extracellular space] + Potassium [extracellular space] -> H+ [cytosol] + Potassium [cytosol]
   Genes: WP_077734236.1 or (WP_077733115.1 and WP_077733116.1)

13. Sodium proton antiporter  HNA is 11 (NAt3_1)
   Sodium [cytosol] + H+ [extracellular space] -> H+ [cytosol] + Sodium [extracellular space]
   Genes: WP_077732989.1 or WP_077732998.1

14. Ammonia reversible transport (NH4t)
   Ammonium [extracellular space] <-> Ammonium [cytosol]
   Genes: none (spontaneous)

15. NO transport (diffusion) (NOt)
   Nitric oxide [extracellular space] <-> Nitric oxide [cytosol]

16. O2 transport  diffusion (O2t)
   O2 [extracellular space] <-> O2 [cytosol]
   Genes: none (spontaneous)

17. L-serine via sodium symport (SERt4)
   Sodium [extracellular space] + L-Serine [extracellular space] -> Sodium [cytosol] + L-Serine [cytosol]
   Genes: WP_077733583.1

18. L-threonine  via sodium symport (THRt4)
   Sodium [extracellular space] + L-Threonine [extracellular space] -> Sodium [cytosol] + L-Threonine [cytosol]
   Genes: WP_077733583.1

19. Uracil transport via facilated diffusion (URAt)
   Uracil [extracellular space] <-> Uracil [cytosol]

20. Urea transport via facilitate diffusion (UREAt)
   Urea [extracellular space] <-> Urea [cytosol]

Genes: WP_077734117.1, WP_077734203.1, WP_077734236.1, WP_077733115.1, WP_077733116.1, WP_077732989.1, WP_077732998.1, WP_077733583.1